One subsystem of EMBL GEMs Streptomyces griseus subsp griseus NBRC 13350, a genome-scale metabolic model of Streptomyces griseus subsp griseus NBRC 13350: 3 reactions and 6 genes.
The model file names no subsystems; reactions are grouped by the subsystem or pathway that their identifiers have in BiGG, VMH, KEGG or MetaCyc, so a group may be only a fragment of its pathway.

reaction | equation | compartment | EC | gene rule | PMID
Alcohol dehydrogenase  glycerol  NADP | D-Glyceraldehyde + H+ + Nicotinamide adenine dinucleotide phosphate - reduced → Glycerol + Nicotinamide adenine dinucleotide phosphate | cytosol | 1.1.1.72 | WP_012379696.1 or WP_012380449.1 | -
Dihydroxyacetone kinase | ATP + Dihydroxyacetone → ADP + Dihydroxyacetone phosphate + H+ | cytosol | 2.7.1.29 | WP_030704417.1 | -
D-Glyceraldehyde dehydrogenase | D-Glyceraldehyde + H2O + Nicotinamide adenine dinucleotide → (R)-Glycerate + 2 H+ + Nicotinamide adenine dinucleotide - reduced | cytosol | 1.2.1.3 | WP_003966761.1 or WP_012377723.1 or WP_012381691.1 | -

Genes: WP_012379696.1, WP_012380449.1, WP_030704417.1, WP_003966761.1, WP_012377723.1, WP_012381691.1

Subsystem: Glycerolipid metabolism